EMBL GEMs Ralstonia mannitolilytica SN82F48: Glutamate metabolism
Organism: Ralstonia mannitolilytica SN82F48
6 reactions and 6 genes.
The model file names no subsystems; reactions are grouped by the subsystem or pathway that their identifiers have in BiGG, VMH, KEGG or MetaCyc, so a group may be only a fragment of its pathway.

1. Glutaminase (GLUNpp), EC 6.3.5.5
   L-Glutamine + H2O -> L-Glutamate + Ammonium  (periplasm)
   Genes: TK49_RS10675 [WP_045786667_1]

2. Glutamine synthetase (GLNS), EC 6.3.1.2
   ATP + L-Glutamate + Ammonium -> ADP + L-Glutamine + H+ + Phosphate  (cytosol)
   Genes: TK49_RS10425 [WP_045786625_1]

3. Glutaminase (GLUN), EC 6.3.5.5
   L-Glutamine + H2O -> L-Glutamate + Ammonium  (cytosol)
   Genes: TK49_RS21745 [WP_045219969_1] or TK49_RS10675 [WP_045786667_1]

4. Glutamate dehydrogenase  NAD (GLUDxi), EC 1.4.1.4
   L-Glutamate + H2O + NAD+ -> 2-Oxoglutarate + H+ + NADH + Ammonium  (cytosol)
   Genes: TK49_RS05470 [WP_045785802_1]

5. Glutamate dehydrogenase (NADP) (GLUDy), EC 1.4.1.4
   L-Glutamate + H2O + NADP+ <-> 2-Oxoglutarate + H+ + NADPH + Ammonium  (cytosol)
   Genes: TK49_RS05470 [WP_045785802_1]

6. Glutamate synthase (NADPH) (GLUSy), EC 1.4.1.13
   2-Oxoglutarate + L-Glutamine + H+ + NADPH -> 2 L-Glutamate + NADP+  (cytosol)
   Genes: TK49_RS00460 [WP_045785011_1] and TK49_RS00465 [WP_045785012_1]

Genes: TK49_RS10425, TK49_RS05470, TK49_RS21745, TK49_RS10675, TK49_RS00460, TK49_RS00465